Dimethylallyl diphosphate biosynthesis in Saccharomonospora viridis DSM 43017

Class: Isoprenoid biosynthesis. Proteins placed by automatic annotation (unreviewed entries).

Sub-pathway: dimethylallyl diphosphate from (2E)-4-hydroxy-3-methylbutenyl diphosphate
Step 1 of 1: 4-hydroxy-3-methylbut-2-enyl diphosphate reductase (EC 1.17.7.4). Genes: ispH (Svir_31480, C7MYN2)
  dimethylallyl diphosphate + 2 oxidized [2Fe-2S]-[ferredoxin] + H2O = (2E)-4-hydroxy-3-methylbut-2-enyl diphosphate + 2 reduced [2Fe-2S]-[ferredoxin] + 2 H(+) [RHEA:24825]
  isopentenyl diphosphate + 2 oxidized [2Fe-2S]-[ferredoxin] + H2O = (2E)-4-hydroxy-3-methylbut-2-enyl diphosphate + 2 reduced [2Fe-2S]-[ferredoxin] + 2 H(+) [RHEA:24488]

Sub-pathway: dimethylallyl diphosphate from isopentenyl diphosphate
Step 1 of 1: isopentenyl-diphosphate Delta-isomerase (EC 5.3.3.2). Genes: idi (Svir_37460, C7MRA5)
  isopentenyl diphosphate = dimethylallyl diphosphate [RHEA:23284]
